A KEGG organism pathway
Organism: Polyergus mexicanus (Eukaryotes > Animals > Insects > Hymenoptera)
Projected from a reference pathway through KEGG orthologs, so not all of it need apply to this organism.

Interactions and regulation (reference wiring, genes placed by orthology)
- Key: -> activation, -| inhibition, => induced expression, =| repressed expression, --- binding, -+- dissociation, ..> indirect effect, -/- lost interaction, ... state change.
- Rab5 --- Pi3k59f
- the complex of Dhc64c/Sw/Dlic + Rab7 --- the complex of 138932336 [TUBA] group (138932336 [TUBA], 138934076 [TUBA], 138934220 [TUBA], 138937881 [TUBA], 138941397 [TUBA]) + 138932625 [TUBB] group (138932625 [TUBB], 138932626 [TUBB], 138932832 [TUBB], 138932833 [TUBB], 138937940 [TUBB], 138939310 [TUBB])
- 138932336 [TUBA] group --- 138932625 [TUBB] group

Genes
- Syx7 (138932417): (RefSeq) syntaxin-7 [K08488]
- 138934374: actin, clone 403 [K05692]
- 138937369: actin related protein 1 [K05692]
- 138940892: actin-5, muscle-specific [K05692]
- 138940893: actin-5, muscle-specific [K05692]
- 138940894: actin, muscle [K05692]
- Syx18 (138945226): (RefSeq) syntaxin-18 [K08492]
- Sec22 (138944750): (RefSeq) vesicle-trafficking protein SEC22b [K08517]
- Rab5 (138943812): (RefSeq) ras-related protein Rab-5C [K07888]
- Pi3k59f (138940888): (RefSeq) phosphatidylinositol 3-kinase catalytic subunit type 3 [K00914; EC 2.7.1.137]
- Hrs (138939427): (RefSeq) hepatocyte growth factor-regulated tyrosine kinase substrate isoform X1 [K12182]
- 138938027: V-type proton ATPase catalytic subunit A [K02145; EC 7.1.2.2]
- Vha55 (138934988): (RefSeq) V-type proton ATPase subunit B [K02147]
- Vha44 (138933676): (RefSeq) V-type proton ATPase subunit C [K02148]
- 138936980: V-type proton ATPase subunit D-like isoform X1 [K02149]
- Vha36-1 (138937519): (RefSeq) V-type proton ATPase subunit D [K02149]
- Vha26 (138942248): (RefSeq) V-type proton ATPase subunit E [K02150]
- Vha14-1 (138936975): (RefSeq) V-type proton ATPase subunit F [K02151]
- Vha13 (138932239): (RefSeq) V-type proton ATPase subunit G [K02152]
- 138937009: V-type proton ATPase subunit e 2 [K02153]
- Vha100-2 (138941305): (RefSeq) V-type proton ATPase 116 kDa subunit a 1 [K02154]
- Vha100-1 (138945257): (RefSeq) V-type proton ATPase 116 kDa subunit a 1 isoform X1 [K02154]
- Vhaac39-1 (138942285): (RefSeq) V-type proton ATPase subunit d [K02146]
- Vhasfd (138941485): (RefSeq) V-type proton ATPase subunit H isoform X1 [K02144]
- Vha16 (138938225): vacuolar H+ ATP synthase 16 kDa proteolipid subunit [K02155]
- 138937026: V-type proton ATPase 21 kDa proteolipid subunit c'' [K03661]
- 138934467: uncharacterized protein [K03662]
- Rab7 (138940886): (RefSeq) ras-related protein rab7 [K07897; EC 3.6.5.2]
- Dhc64c (138943398): (RefSeq) dynein heavy chain, cytoplasmic isoform X1 [K10413]
- Sw (138941287): (RefSeq) cytoplasmic dynein 1 intermediate chain isoform X1 [K10415]
- Dlic (138940455): (RefSeq) cytoplasmic dynein 1 light intermediate chain 1 isoform X1 [K10416]
- 138932336: tubulin alpha-1 chain isoform X1 [K07374]
- 138934076: tubulin alpha-2 chain [K07374]
- 138934220: tubulin alpha-1 chain [K07374]
- 138937881: tubulin alpha-1 chain [K07374]
- 138941397: tubulin alpha-1 chain [K07374]
- 138932625: tubulin beta-3 chain [K07375]
- 138932626: tubulin beta-4B chain-like [K07375]
- 138932832: tubulin beta-1 chain-like [K07375]
- 138932833: tubulin beta chain-like [K07375]
- 138937940: tubulin beta-1 chain [K07375]
- 138939310: tubulin beta chain [K07375]
- 138932385: lysosome-associated membrane glycoprotein 1-like [K06528]
- Fab1 (138945057): (RefSeq) putative 1-phosphatidylinositol 3-phosphate 5-kinase isoform X1 [K00921; EC 2.7.1.150]
- 138936493: uncharacterized protein [K10089]
- Nos (138932192): (RefSeq) nitric oxide synthase [K13240; EC 1.14.13.39]
- Ctsl1 (138944127): (RefSeq) procathepsin L [K01365; EC 3.4.22.15]
- Sec61alpha (138936056): (RefSeq) protein transport protein Sec61 subunit alpha [K10956]
- Sec61beta (138941853): (RefSeq) protein transport protein Sec61 subunit beta [K09481]
- 138937890: protein transport protein Sec61 subunit gamma [K07342]
- Calr (138936010): (RefSeq) calreticulin [K08057]
- 138934963: calnexin isoform X1 [K08054]
- 138939914: integrin beta-PS isoform X1 [K05719]
- Mys (138945213): (RefSeq) integrin beta-PS isoform X1 [K05719]
- Tsp (138939094): (RefSeq) cartilage oligomeric matrix protein [K04659]
- 138934123: scavenger receptor class B member 1 [K13885]
- Emp (138934271): (RefSeq) scavenger receptor class B member 1 [K13885]
- 138934428: scavenger receptor class B member 1 isoform X1 [K13885]
- 138940612: protein croquemort isoform X1 [K13885]
- Dsb (138943468): (RefSeq) scavenger receptor class B member 1 [K13885]
- 138936502: ras-like GTP-binding protein RhoL [K04392]
- Rac1 (138937177): (RefSeq) ras-related protein Rac1 [K04392]
- Mtl (138941463): (RefSeq) ras-related C3 botulinum toxin substrate 1 isoform X1 [K04392]

The pathway described above: Phagosome - Polyergus mexicanus
KEGG pathway pmec04145
Class: Cellular Processes > Transport and catabolism
